Organism: Coriobacterium glomerans PW2, genome GCF_000195315.1 (Actinomycetota); 3 of 4 orthologous groups of one pathway present.

- ProB, Glutamate 5-kinase (COG0263; EC 2.7.2.11): CORGL_RS03430 (WP_013708526.1, 373 aa)
- ProA, Gamma-glutamyl phosphate reductase (COG0014; EC 1.2.1.41): CORGL_RS03435 (WP_013708527.1, 431 aa)
- ProC, Pyrroline-5-carboxylate reductase (COG0345; EC 1.5.1.2): CORGL_RS01230 (WP_245526924.1, 255 aa)
Not found in this genome: OCDMu (COG2423)

Pathway or system: Proline biosynthesis.
